Organism: Pseudomonas aeruginosa UCBPP-PA14. Proteins placed by automatic annotation (unreviewed entries).

Member: ribonucleoside-diphosphate reductase (EC 1.17.4.1). Genes: nrdB (PA14_49470, A0A0H2Z7Z1), nrdA (PA14_49460, A0A0H2Z855)
  a 2'-deoxyribonucleoside 5'-diphosphate + [thioredoxin]-disulfide + H2O = a ribonucleoside 5'-diphosphate + [thioredoxin]-dithiol [RHEA:23252]

Pathway: DNA replication (genetic information processing) in Pseudomonas aeruginosa UCBPP-PA14.
